Protein glycosylation in Caballeronia fortuita

Class: Protein modification. Proteins placed by automatic annotation (unreviewed entries).

Other members. Genes: AWB77_06027 (A0A158DZH5)
